Pantothenate and CoA metabolism in Mus musculus
Subsystem of Mouse-GEM, a genome-scale metabolic model of Mus musculus, version 2.1.0. It holds 25 reactions and 12 genes.

reaction | equation | compartment | EC | gene rule | PMID
MAR01634: Pantothenate Kinase, Mitochondrial | ATP + pantothenate → ADP + D-4-phosphopantothenate + H+ | mitochondria | 2.7.1.33 | Pank2 | 11479594, 11923312, 12554685
MAR04715: ATP:pantothenate 4'-phosphotransferase | ATP + pantetheine → ADP + H+ + phosphopantetheine | mitochondria | 2.7.1.33, 2.7.1.34 | Pank3 or Pank2 or Pank1 | 13163064, 15105273, 15659606
MAR04499: [Acyl-carrier-protein] 4'-pantetheine-phosphohydrolase | H+ + mitoApo-[ACP] + phosphopantetheine → H2O + mitoACP | mitochondria | 3.1.4.14 | - | 5553404, 5671058
MAR04734: ATP:pantetheine-4'-phosphate adenylyltransferase | ATP + H+ + phosphopantetheine → dephospho-CoA + PPi | mitochondria | 2.7.7.3 | Coasy | 11923312, 11994049, 13163064, 15893380
MAR04058: ATP:dephospho-CoA 3'-phosphotransferase | ATP + dephospho-CoA → ADP + CoA + H+ | mitochondria | 2.7.1.24 | Coasy | 11923312, 11994049, 13163064, 15893380
MAR04731: ATP:pantothenate 4'-phosphotransferase | (R)-4-phosphopantothenoyl-cysteine + ADP + H+ ⇌ ATP + N-pantothenoylcysteine | mitochondria | 2.7.1.33 | Pank2 | 10625688, 13630913, 15105273, 15659606, 16040613
MAR04733: N-[(R)-4'-Phosphopantothenoyl]-L-cysteine carboxy-lyase | (R)-4-phosphopantothenoyl-cysteine + H+ → CO2 + phosphopantetheine | mitochondria | 4.1.1.36 | - | 11923312, 13630913, 15893380, 4459135, 6061681
MAR07731: acid phosphatase 2, lysosomal (CoA) | CoA + H2O → dephospho-CoA + Pi | lysosome | 3.1.3.2 | Acp2 | -
MAR08978: Lysosomal Acid Phosphorylase (CoA) | CoA + H2O → dephospho-CoA + Pi | extracellular | - | - | -
MAR08204: pyrophasphatase (dephospho-CoA, extracellular) | dephospho-CoA + H2O → AMP + 2 H+ + phosphopantetheine | extracellular | - | - | -
MAR08984: Phosphatase, Extracellular | H2O + phosphopantetheine → pantetheine + Pi | extracellular | - | - | -
MAR03871: ATP:dephospho-CoA 3'-phosphotransferase | ATP + dephospho-CoA → ADP + CoA + H+ | cytosol | 2.7.1.24 | Coasy | 11923312, 11994049, 13163064, 15893380
MAR04498: [Acyl-carrier-protein] 4'-pantetheine-phosphohydrolase | [ACP] + H2O → apo-[ACP] + H+ + phosphopantetheine | cytosol | 3.1.4.14 | - | 220505, 5671058
MAR04500: CoA:apo-[acyl-carrier-protein] pantetheinephosphotransferase | apo-[ACP] + CoA → [ACP] + H+ + PAP | cytosol | 2.7.8.- | Aasdhppt | 12815048, 4561013
MAR04725: N-[(R)-4'-Phosphopantothenoyl]-L-cysteine carboxy-lyase | (R)-4-phosphopantothenoyl-cysteine + H+ ⇌ CO2 + phosphopantetheine | cytosol | 4.1.1.36 | Ppcdc | 11923312, 13630913, 15893380, 4459135, 6061681
MAR04727: ATP:pantetheine-4'-phosphate adenylyltransferase | ATP + H+ + phosphopantetheine → dephospho-CoA + PPi | cytosol | 2.7.7.3 | Coasy | 11923312, 11994049, 13163064, 15893380
MAR04732: Dephospho-CoA nucleotidohydrolase | dephospho-CoA + H2O → AMP + 2 H+ + phosphopantetheine | cytosol | 3.6.1.9 | Enpp3 or Enpp1 | 11579996, 11946484
MAR08792: pantetheine-4'-phosphate phosphohydrolase | H2O + phosphopantetheine → pantetheine + Pi | cytosol | 3.1.3.110 | Pank4 | -
MAR04714: ATP:pantothenate 4'-phosphotransferase | ATP + pantetheine → ADP + H+ + phosphopantetheine | cytosol | 2.7.1.33, 2.7.1.34 | Pank3 or Pank2 or Pank1 | 13163064, 15105273, 15659606
MAR04717: (R)-pantetheine amidohydrolase | H2O + pantetheine ⇌ cysteamine + pantothenate | cytosol | 3.5.1.92 | Vnn1 | 13163064
MAR04718: ATP:pantothenate 4'-phosphotransferase | ATP + pantothenate → ADP + D-4-phosphopantothenate + H+ | cytosol | 2.7.1.33 | Pank3 or Pank2 or Pank1 | 10625688, 11923312, 13630913, 15105273, 15659606, 15893380, 16040613, 17242360, 2995137, 2999132, 4337331, 7084227
MAR04723: (R)-4'-phosphopantothenate:L-cysteine ligase | CTP + cysteine + D-4-phosphopantothenate → (R)-4-phosphopantothenoyl-cysteine + CMP + H+ + PPi | cytosol | 6.3.2.5 | Ppcs | 11923312, 12906824, 15893380
MAR04730: ATP:pantothenate 4'-phosphotransferase | (R)-4-phosphopantothenoyl-cysteine + ADP + H+ ⇌ ATP + N-pantothenoylcysteine | cytosol | 2.7.1.33 | Pank3 or Pank2 or Pank1 | 10625688, 13630913, 15105273, 15659606, 16040613
MAR04716: N-((R)-Pantothenoyl)-L-cysteine carboxy-lyase | H+ + N-pantothenoylcysteine → CO2 + pantetheine | cytosol | 4.1.1.30 | - | 13163064
MAR11416: Phosphopantothenate-Cysteine Ligase | ATP + cysteine + D-4-phosphopantothenate → (R)-4-phosphopantothenoyl-cysteine + AMP + H+ + PPi | cytosol | 3.1.3.4 | Ppcs | -

Genes: Pank2, Coasy, Aasdhppt, Pank3, Pank1, Vnn1, Ppcs, Ppcdc, Enpp3, Enpp1, Acp2, Pank4